EMBL GEMs Sulfurospirillum deleyianum DSM 6946: Folate biosynthesis
Organism: Sulfurospirillum deleyianum DSM 6946
3 reactions and 2 genes.
The model file names no subsystems; reactions are grouped by the subsystem or pathway that their identifiers have in BiGG, VMH, KEGG or MetaCyc, so a group may be only a fragment of its pathway.

1. Dihydroneopterin aldolase (DHNPA_1)
   Dihydroneopterin -> Glycolaldehyde + 2 Amino 4 hydroxy 6 hydroxymethyl 7 8 dihydropteridine  (cytosol)

2. Dihydropteroate synthase (DHPS)
   4-Aminobenzoate + 2 Amino 4 hydroxy 6 hydroxymethyl 7 8 dihydropteridine -> Dihydropteroate + H2O  (cytosol)
   Genes: WP_012857145.1

3. PABB, EC 2.6.1.85
   Chorismate + Ammonium -> 4-amino-4-deoxychorismate + H2O  (cytosol)
   Genes: WP_041666357.1

Genes: WP_012857145.1, WP_041666357.1